GMP biosynthesis in Alteromonas aestuariivivens

Class: Purine metabolism. Proteins placed by automatic annotation (unreviewed entries).

Sub-pathway: GMP from XMP (L-Gln route)
Step 1 of 1: GMP synthase (glutamine-hydrolyzing) (EC 6.3.5.2). Genes: guaA (DXV75_02175, A0A3D8MFK2)
  XMP + L-glutamine + ATP + H2O = GMP + L-glutamate + AMP + diphosphate + 2 H(+) [RHEA:11680]
